MapMan bin: Redox homeostasis > controlled reactive oxygen generation > NADPH-oxidase (Rboh)
Species: Brassica napus
Database: MapMan bin assignment (PLAZA 5.0)
Identifier: 10.1.1
Parent bin: Redox homeostasis > controlled reactive oxygen generation

Genes assigned to this bin (33):
- A02p06660
- A02p26320
- A02p37180
- A03p03240
- A03p16390
- A03p55740
- A03p55750
- A05p17540
- A06p15380
- A06p21230
- A06p39460
- A09p15080
- A09p59450
- A09p65580
- A10p29140
- C02p11950
- C02p41860
- C02p56200
- C03p03650
- C03p03670
- C03p19270
- C03p70430
- C05p17610
- C06p15970
- C07p38810
- C07p53970
- C07p54000
- C07p54030
- C08p42740
- C08p49570
- C08p49640
- C09p18200
- C09p69530
